EMBL GEMs Filomicrobium insigne CGMCC 1 6497: NAD Metabolism
Organism: Filomicrobium insigne CGMCC 1 6497
5 reactions and 3 genes.
The model file names no subsystems; reactions are grouped by the subsystem or pathway that their identifiers have in BiGG, VMH, KEGG or MetaCyc, so a group may be only a fragment of its pathway.

1. Nicotinate-mononucleotide adenylyltransferase, EC 6.3.5.1
   ATP + Deamino-NAD+ + L-Glutamine + H2O -> AMP + L-Glutamate + H+ + Nicotinamide adenine dinucleotide + Diphosphate  (cytosol)
   Genes: WP_090229117.1

2. Nicotinamide ribonucleotide phosphohydrolase, EC 3.1.3.5
   H2O + NMN -> Phosphate + N Ribosylnicotinamide C11H15N2O5  (cytosol)
   Genes: WP_046477228.1 or WP_046479364.1

3. Purine nucleoside phosphorylase, EC 2.4.2.1
   Phosphate + N Ribosylnicotinamide C11H15N2O5 <-> H+ + Nicotinamide + Alpha-D-Ribose 1-phosphate  (cytosol)

4. Nucleotide phosphatase, EC 2.4.2.1
   H+ + Nicotinate + Alpha-D-Ribose 1-phosphate -> Phosphate + Nicotinate D-ribonucleoside  (cytosol)

5. Nicotinate D-ribonucleotide synthase (ATP), EC 2.7.1.173
   ATP + Nicotinate D-ribonucleoside -> ADP + H+ + Nicotinate D-ribonucleotide  (cytosol)
   Genes: WP_046477228.1 or WP_046479364.1

Genes: WP_090229117.1, WP_046477228.1, WP_046479364.1